Target: Prrc1
Organism: Rattus norvegicus (translated from human by orthology)
Evidence: text mining, prediction, high-throughput screens or automatic expansion of pathway diagrams; not curated as such by hand
Identifier: Q3T1I4
Protein name: Protein PRRC1

Text-mined or predicted regulation:
- Transcription factors without a cited paper, each regulates transcription of Prrc1: A0A8I5ZMQ8 [ARACNe-GTEx, PAZAR, DoRothEA confidence D]; A6K7B1, A6KID6, Cebpb, Ep300, Hnf4g, Rxra, Sp1 [ENCODE-distal]; E2f4, Ets1, Fos, Gata2, Gata3, Runx1, Tal1, Tfap2c [PAZAR, DoRothEA confidence D]; Foxa1, Hnf4a [ENCODE-distal, PAZAR, DoRothEA confidence D]; Snapc4 [ReMap, DoRothEA confidence D]